Organism: Humitalea rosea. Proteins placed by automatic annotation (unreviewed entries).

Member: UDP-glucose 4-epimerase (EC 5.1.3.2). Genes: C8P66_105105 (A0A2W7J924)
  UDP-alpha-D-glucose = UDP-alpha-D-galactose [RHEA:22168]

Pathway: galactose metabolism (carbohydrate metabolism) in Humitalea rosea.
